Clusters of the STRING functional association network
Organism: Arabidopsis thaliana

Mixed, incl. Rho protein signal transduction, and Putative S-adenosyl-L-methionine-dependent methyltransferase: T22H22.6, F24O1.20, RIC5, F12F1.5, QUL2, DRP1B, PME23, CHX28, ARAC6, PIP5K6
Mixed, incl. Putative S-adenosyl-L-methionine-dependent methyltransferase, and Dynamin GTPase effector domain: T22H22.6, QUL2, DRP1B, PME23, CHX28
Rho protein signal transduction, and P21-Rho-binding domain: F24O1.20, RIC5, F12F1.5, ARAC6, PIP5K6
Mixed, incl. Ca2+-ATPase N terminal autoinhibitory domain, and STAS domain: ACA7, F14O23.2, SULTR1;3, RABA1I, STP9
Phosphatase complex, and Serine/Threonine protein phosphatase PP2A-like: AT5G21950, T1B3.12, F4JC31_ARATH, F4JC80_ARATH, F4JKY3_ARATH, K7J8.6, B'ALPHA, B'BETA, PP2A5, F18A8.12, TOPP1, TOPP2, TOPP3, TOPP4, TOPP5, TOPP6, PPX2, PPX1, PP2A4, PP2A2-2, PP2A1-2, PP2A3, Q1G2Y4_ARATH, Q1G325_ARATH, PP2AB1, PP2AA1, PP2AA2, PP2AA3, PP2AB2, Q3EDG6_ARATH, T5E8.230, B''BETA, B''EPSILON, K3K3.12, BSL1, TAP46, B'GAMMA, T11I11.15, INH3, LCMT1, F2K13.220, B''GAMMA, WIP5, B'KAPPA, T5L19.180, T3H13.2, F5I6.3, FYPP3, B'ETA, B'ZETA, MNB8.11, F18C1.13, BSL2, B''DELTA, B'EPSILON, FYPP1, B''ALPHA, B'DELTA, ATB
Phosphatase complex, and Serine/Threonine protein phosphatase PP2A-like: AT5G21950, T1B3.12, F4JC31_ARATH, F4JC80_ARATH, F4JKY3_ARATH, K7J8.6, B'ALPHA, B'BETA, PP2A5, F18A8.12, TOPP1, TOPP2, TOPP3, TOPP4, TOPP5, TOPP6, PPX2, PPX1, PP2A4, PP2A2-2, PP2A1-2, PP2A3, Q1G2Y4_ARATH, Q1G325_ARATH, PP2AB1, PP2AA1, PP2AA2, PP2AA3, PP2AB2, Q3EDG6_ARATH, B''BETA, B''EPSILON, BSL1, TAP46, B'GAMMA, INH3, LCMT1, F2K13.220, B''GAMMA, WIP5, B'KAPPA, T5L19.180, T3H13.2, FYPP3, B'ETA, B'ZETA, MNB8.11, BSL2, B''DELTA, B'EPSILON, FYPP1, B''ALPHA, B'DELTA, ATB
Phosphatase complex, and Serine/Threonine protein phosphatase PP2A-like: T1B3.12, F4JC31_ARATH, F4JC80_ARATH, K7J8.6, B'ALPHA, B'BETA, PP2A5, TOPP1, TOPP2, TOPP3, TOPP4, TOPP5, PPX2, PPX1, PP2A4, PP2A2-2, PP2A1-2, PP2A3, Q1G2Y4_ARATH, Q1G325_ARATH, PP2AB1, PP2AA1, PP2AA2, PP2AA3, PP2AB2, B''BETA, B''EPSILON, BSL1, TAP46, B'GAMMA, INH3, LCMT1, F2K13.220, B''GAMMA, WIP5, B'KAPPA, T5L19.180, T3H13.2, FYPP3, B'ETA, B'ZETA, BSL2, B''DELTA, B'EPSILON, FYPP1, B''ALPHA, B'DELTA, ATB
Magnesium-dependent protein serine/threonine phosphatase complex, and Serine/Threonine protein phosphatase PP2A-like: T1B3.12, F4JC31_ARATH, F4JC80_ARATH, K7J8.6, B'ALPHA, B'BETA, PP2A5, PPX2, PPX1, PP2A4, PP2A2-2, PP2A1-2, PP2A3, Q1G325_ARATH, PP2AB1, PP2AA1, PP2AA2, PP2AA3, PP2AB2, B''BETA, B''EPSILON, BSL1, TAP46, B'GAMMA, LCMT1, F2K13.220, B''GAMMA, WIP5, B'KAPPA, T5L19.180, T3H13.2, FYPP3, B'ETA, B'ZETA, BSL2, B''DELTA, B'EPSILON, FYPP1, B''ALPHA, B'DELTA, ATB
Magnesium-dependent protein serine/threonine phosphatase complex, and Serine/Threonine protein phosphatase PP2A-like: F4JC31_ARATH, F4JC80_ARATH, K7J8.6, B'ALPHA, B'BETA, PP2A5, PPX2, PPX1, PP2A4, PP2A2-2, PP2A1-2, PP2A3, PP2AB1, PP2AA1, PP2AA2, PP2AA3, PP2AB2, B''BETA, B''EPSILON, BSL1, TAP46, B'GAMMA, LCMT1, F2K13.220, B''GAMMA, B'KAPPA, T5L19.180, T3H13.2, B'ETA, B'ZETA, B''DELTA, FYPP1, B''ALPHA
Protein phosphatase type 2A complex, and Serine/Threonine protein phosphatase PP2A-like: B'ALPHA, B'BETA, PP2A5, PP2A4, PP2A2-2, PP2A1-2, PP2A3, PP2AB1, PP2AA1, PP2AA2, PP2AA3, PP2AB2, B''BETA, B''EPSILON, TAP46, B'GAMMA, LCMT1, B''GAMMA, B'KAPPA, T5L19.180, T3H13.2, B'ETA, B'ZETA, B''DELTA, FYPP1, B''ALPHA
Protein phosphatase type 2A complex: B'ALPHA, B'BETA, PP2A4, PP2A2-2, PP2AB1, PP2AA1, PP2AA3, PP2AB2, B''BETA, B''EPSILON, B'GAMMA, B''GAMMA, B'KAPPA, B'ETA, B'ZETA, B''DELTA, B''ALPHA
Protein phosphatase type 2A complex: B'ALPHA, PP2A4, PP2AB1, PP2AA1, PP2AA3, PP2AB2, B''EPSILON, B'GAMMA, B''GAMMA, B'ETA, B''ALPHA
Protein phosphatase type 2A complex: PP2A4, PP2AB1, PP2AA3, B''GAMMA, B'ETA
Mixed, incl. Serine/Threonine protein phosphatase PP2A-like, and Protein phosphatase 2A binding: PP2A5, PP2A1-2, PP2A3, TAP46, LCMT1, T5L19.180, T3H13.2
Protein phosphatase 4 complex, and Serine/Threonine protein phosphatase PP2A-like: F4JC31_ARATH, K7J8.6, PPX2, PPX1, F2K13.220
Protein phosphatase type 1 complex: TOPP1, TOPP2, TOPP4, TOPP5, INH3
Box C/D RNP complex: F5O24.50, FIB2, Q9LTV0_ARATH, YAO, NOP5-2
Mixed, incl. SIT4 phosphatase-associated protein, and Positive regulation of defense response to oomycetes: F4J5I0_ARATH, T6D22.8, MDH9.13, F27K19_190, T17J13.180, RLP51, CPK22
PGG domain, and ANK repeat: AT3G09550, F9H3.12, F21B7.27, F9H3.9, Dl3235W, F18O22.20, T26I20.4, AKRP, AKR2B, PAT23, XBAT33, XBAT35, Q8GWI1_ARATH, T18B16.120, Q8LDN2_ARATH, WRKY68, C17L7.12, PIA1, MPF21.16, PIA2, T20K14.110, F24B9.19, MWD22.10, MGO3.5, F4P13.30, F20M17.14, EMB506, F3F20.9, F9H3.6, T8O11.15
ANK repeat: AT3G09550, F9H3.12, F21B7.27, F9H3.9, Dl3235W, F18O22.20, AKRP, AKR2B, PAT23, XBAT33, XBAT35, Q8GWI1_ARATH, Q8LDN2_ARATH, C17L7.12, PIA1, PIA2, F24B9.19, F4P13.30, F20M17.14, EMB506, F3F20.9, T8O11.15
ANK repeat: AT3G09550, F9H3.12, F21B7.27, Dl3235W, F18O22.20, AKRP, AKR2B, XBAT33, XBAT35, Q8GWI1_ARATH, Q8LDN2_ARATH, PIA1, PIA2, F4P13.30, F20M17.14, EMB506, F3F20.9
Ankyrin repeat: F21B7.27, Dl3235W, F18O22.20, AKRP, XBAT33, XBAT35, Q8GWI1_ARATH, PIA2, F4P13.30, EMB506, F3F20.9
Ankyrin repeat: F21B7.27, AKRP, XBAT33, XBAT35, EMB506
Box C/D RNP complex: NOP5-1, EMB2271, Q8LCC7_ARATH, FIB1, NOP56
Mixed, incl. WRKY transcription factor, group IIc, and Protein phosphatase 1 binding: T26I20.4, T18B16.120, WRKY68, MPF21.16, MGO3.5
Mixed, incl. Phytocyanin, and Stigma-specific protein Stig1: F24A6.14, A8MQW1_ARATH, A8MRN4_ARATH, A8MS05_ARATH, MSN2, cdc2cAt, F4HPM4_ARATH, T25N22.16, K1F13.2, ENODL21, MIO24.15, MQD22.16, F18A8.9, F12F1.21, F9D12.16, ENODL6, Q7XA70_ARATH, DAR5, ENODL13, Q93ZE3_ARATH, F17J6.24, DAR6, MUD21.15, MCO15.6, Q9LJ51_ARATH, Q9LVF3_ARATH, F27H5_60, T28A8_140, F10M23.220, T1N24.3, T9J23.18
Mixed, incl. Stigma-specific protein Stig1, and Phytocyanin: F24A6.14, A8MQW1_ARATH, A8MRN4_ARATH, MSN2, F4HPM4_ARATH, T25N22.16, K1F13.2, ENODL21, MQD22.16, F18A8.9, F12F1.21, F9D12.16, Q7XA70_ARATH, DAR5, Q93ZE3_ARATH, F17J6.24, DAR6, MUD21.15, MCO15.6, Q9LJ51_ARATH, Q9LVF3_ARATH, F27H5_60, F10M23.220, T9J23.18
Mixed, incl. Stigma-specific protein Stig1, and Protein DA1: A8MQW1_ARATH, A8MRN4_ARATH, MSN2, T25N22.16, K1F13.2, F12F1.21, DAR5, F17J6.24, DAR6, MUD21.15, MCO15.6, Q9LJ51_ARATH, F27H5_60, F10M23.220
Mixed, incl. Stigma-specific protein Stig1, and Protein DA1: MSN2, K1F13.2, DAR5, DAR6, MUD21.15, MCO15.6, F10M23.220
Mixed, incl. Stigma-specific protein Stig1, and Ulp1 protease family, C-terminal catalytic domain: A8MQW1_ARATH, A8MRN4_ARATH, T25N22.16, F12F1.21, F17J6.24, Q9LJ51_ARATH
Phytocyanin, and Coiled-coil domain-containing protein SCD2-like: F24A6.14, F4HPM4_ARATH, ENODL21, MQD22.16, F18A8.9, F9D12.16, Q7XA70_ARATH, Q93ZE3_ARATH, Q9LVF3_ARATH, T9J23.18
Endonuclease/Exonuclease/phosphatase family, and Phytocyanin: ENODL21, F18A8.9, Q7XA70_ARATH, Q9LVF3_ARATH, T9J23.18
Early nodulin-like protein domain, and Phosphorylation of RNA polymerase II C-terminal domain: A8MS05_ARATH, cdc2cAt, ENODL6, ENODL13, T1N24.3
Mixed, incl. Energy dependent regulation of mTOR by LKB1-AMPK, and Non-specific lipid-transfer protein type 2: YUP8H12R.20, AT4G11373, T31B5.60, A8MRC2_ARATH, B3H6Z2_ARATH, LST8-2, F4IIZ5_ARATH, TKL, MGN6.11, CBSX1, CBSCBSPB5, ATPK1, KIN11, CBSCBSPB4, ATPK2, Q3EC04_ARATH, Q3ECX8_ARATH, PDPK2, Q58FY6_ARATH, CBSDUF1, MXA21.16, KINB1, CBSX5, Q8GX11_ARATH, Q8GXH4_ARATH, CBSX6, MTG13.11, KING1, FKBP12, Q8RXZ6_ARATH, RAPTOR1, SNF4, CIPK10, CBSX2, F28J9_6, MUA2.7, CBSCBSPB1, TOR, CBSX3, CBSCBSPB3, PTST2, LST8-1, RAPTOR2, F28O9.160, KINB2, PDPK1, PV42A
CBS domain, and Non-specific lipid-transfer protein type 2: A8MRC2_ARATH, B3H6Z2_ARATH, MGN6.11, CBSX1, CBSCBSPB5, KIN11, CBSCBSPB4, Q3EC04_ARATH, Q3ECX8_ARATH, Q58FY6_ARATH, CBSDUF1, MXA21.16, KINB1, CBSX5, Q8GX11_ARATH, CBSX6, KING1, Q8RXZ6_ARATH, SNF4, CIPK10, CBSX2, CBSCBSPB1, CBSX3, CBSCBSPB3, F28O9.160, KINB2, PV42A
CBS domain, and ASC domain superfamily: MGN6.11, CBSX1, CBSCBSPB5, KIN11, CBSCBSPB4, Q3ECX8_ARATH, Q58FY6_ARATH, CBSDUF1, MXA21.16, KINB1, CBSX5, Q8GX11_ARATH, CBSX6, KING1, SNF4, CIPK10, CBSX2, CBSX3, CBSCBSPB3, F28O9.160, KINB2, PV42A
CBS domain, and ASC domain superfamily: MGN6.11, CBSX1, CBSCBSPB5, KIN11, CBSCBSPB4, Q58FY6_ARATH, CBSDUF1, KINB1, CBSX5, CBSX6, KING1, SNF4, CBSX2, CBSX3, CBSCBSPB3, KINB2, PV42A
Domain in cystathionine beta-synthase and other proteins.: CBSX1, CBSCBSPB4, CBSDUF1, CBSX6, CBSX2, CBSX3
Cellular response to glucose starvation, and ASC domain superfamily: CBSX5, KING1, CBSCBSPB3, KINB2, PV42A
CBS domain-containing protein CBSX3, CBS domain, and Non-specific lipid-transfer protein type 2: A8MRC2_ARATH, B3H6Z2_ARATH, Q3EC04_ARATH, Q8RXZ6_ARATH, CBSCBSPB1
